Organism: Phoenix dactylifera

Inferred computationally, by protein orthology, from the curated rice pathway; names of forms and residue numbers follow that pathway's proteins.

Steps, following the curated links (steps without a link are placed after those that make their inputs):

1. fungal pathogen recognition step1 by LYP6
Homologues of LYP6 [plasma membrane] + chitin [extracellular region] => chitin:LYP6 [plasma membrane]
Where:
  Homologues of LYP6 = any of LYP6 (PDK_30s979461g001), LYP6 (PDK_30s886431g001)
  chitin = complex of GlcNAc
  GlcNAc = aldehydo-N-acetyl-D-glucosamine
  chitin:LYP6 = complex of Homologues of LYP6, chitin (from fungal pathogen)
  chitin (from fungal pathogen) = complex of GlcNAc
Next: step 2

2. Fungal recognition step 2: LYP6:chitin activates CERK1
CERK1:RacGEF1 + chitin:LYP6 => chitin:LYP6:phospho-CERK1:RacGEF1
Compartment: plasma membrane
Where:
  CERK1:RacGEF1 = complex of Homologues of RacGEF1, Homologues of CERK1
  Homologues of RacGEF1 = any of PDK_30s1003471g003, PDK_30s1172781g001, PDK_30s65509105g004, PDK_30s802931g003, PDK_30s828891g001, PDK_30s866111g002, PDK_30s689401g001, PDK_30s775611g013, PDK_30s1140491g004
  Homologues of CERK1 = any of CERK1 (PDK_30s1004561g001), CERK1 (PDK_30s1147551g003), CERK1 (PDK_30s887211g008)
  chitin:LYP6:phospho-CERK1:RacGEF1 = complex of chitin:LYP6, Homologues of phosphorylated-CERK1, Homologues of RacGEF1
  Homologues of phosphorylated-CERK1 = any of phospho-phosphorylated-CERK1 (PDK_30s1004561g001), phospho-phosphorylated-CERK1 (PDK_30s1147551g003), phospho-phosphorylated-CERK1 (PDK_30s887211g008)
  phospho-phosphorylated-CERK1 (PDK_30s1004561g001): with phosphorylated residue
  phospho-phosphorylated-CERK1 (PDK_30s1147551g003): with phosphorylated residue
  phospho-phosphorylated-CERK1 (PDK_30s887211g008): with phosphorylated residue
Next: step 3

3. Fungal recognition by LYP6 step 3: activation of Rac1
GTP [cytosol] + Rac1GTPase:GDP [plasma membrane] => GDP [cytosol] + Rac1GTPase:GTP [plasma membrane]
Catalysed by: chitin:LYP6:phospho-CERK1:RacGEF1 [plasma membrane], guanyl-nucleotide exchange factor activity
Where:
  Rac1GTPase:GDP = complex of RAC1 (PDK_30s716921g001), GDP
  Rac1GTPase:GTP = complex of RAC1 (PDK_30s716921g001)
Next: step 10

4. Fungal recognition step 2: CEBiP:chitin activates CERK1
CERK1:RacGEF1 + 2xCEBiP:Chitin => Chitin:CEBiP:PhosCERK1:RacGEF1
Compartment: plasma membrane
Where:
  2xCEBiP:Chitin = complex of 2 Homologues of CEBiP, chitin (from fungal pathogen)
  Homologues of CEBiP = any of CEBiP (PDK_30s819821g002), CEBiP (PDK_30s711571g006)
  Chitin:CEBiP:PhosCERK1:RacGEF1 = complex of Homologues of RacGEF1, Homologues of phosphorylated-CERK1, 2xCEBiP:Chitin

5. Fungal recognition Step 3: activation of Rac1 by Chitin: CEBiP:-phospho-CERK1:RacGEF1
GTP [cytosol] + 2 Rac1GTPase:GDP [plasma membrane] => GDP [cytosol] + Rac1GTPase:GTP [plasma membrane]
Catalysed by: Chitin:CEBiP:PhosCERK1:RacGEF1 [plasma membrane], guanyl-nucleotide exchange factor activity
Next: step 10

6. Fungal recognition by LYP4 step 3: activation of Rac1
GTP [cytosol] + Rac1GTPase:GDP [plasma membrane] => GDP [cytosol] + Rac1GTPase:GTP [plasma membrane]
Catalysed by: chitin:LYP4:phospho-CERK1:RacGEF1 [plasma membrane], guanyl-nucleotide exchange factor activity
Where:
  chitin:LYP4:phospho-CERK1:RacGEF1 = complex of chitin:LYP4, Homologues of phosphorylated-CERK1, Homologues of RacGEF1
  chitin:LYP4 = complex of Homologues of LYP4, chitin (from fungal pathogen)
  Homologues of LYP4 = any of LYP4 (PDK_30s979461g001), LYP4 (PDK_30s886431g001)
Next: step 10

7. Bacterial pathogen recognition by LYP4 step 3: activation of Rac1
GTP [cytosol] + Rac1GTPase:GDP [plasma membrane] => GDP [cytosol] + Rac1GTPase:GTP [plasma membrane]
Catalysed by: peptidoglycan:LYP4:Phospho-CERK1:RacGEF1: [plasma membrane], guanyl-nucleotide exchange factor activity
Where:
  peptidoglycan:LYP4:Phospho-CERK1:RacGEF1: = complex of peptidoglycan:LYP4, Homologues of phosphorylated-CERK1, Homologues of RacGEF1
  peptidoglycan:LYP4 = complex of Homologues of LYP4, Peptidoglycan (from bacterial pathogen)
  Peptidoglycan (from bacterial pathogen) = complex of peptidoglycan
  peptidoglycan (as a complex) = complex of peptidoglycan
Next: step 10

8. dephosphorylation of Rac1:GTP
GDP [cytosol] + Rac1GTPase:GTP [plasma membrane] => GTP [cytosol] + Rac1GTPase:GDP [plasma membrane]
Positive regulators: Homologues of SPIN6 [nucleoplasm]
Where:
  Homologues of SPIN6 = any of PDK_30s1089521g002, PDK_30s825311g004, PDK_30s825311g003

9. Bacterial recognition by LYP6 step3:activation of Rac1 by LYP6:phospho-CERK1:RacGEF1
GTP [cytosol] + Rac1GTPase:GDP [plasma membrane] => GDP [cytosol] + Rac1GTPase:GTP [plasma membrane]
Catalysed by: peptidoglycan:LYP6:phospho-CERK1:RacGEF1: [plasma membrane], GTP-dependent protein kinase activity (EC 2.7.11)
Where:
  peptidoglycan:LYP6:phospho-CERK1:RacGEF1: = complex of peptidoglycan:LYP6, Homologues of phosphorylated-CERK1, Homologues of RacGEF1
  peptidoglycan:LYP6 = complex of Homologues of LYP6, Peptidoglycan (from bacterial pathogen)
Next: step 10

10. RBOHB generate superoxide in plasma membrane in response to biotic stress
O2 + NADPH => NADP+ + H+ + O2.-
Compartment: cytosol
Catalysed by: phospho-phosphorylated-RBOHB (PDK_30s917391g004) [plasma membrane], oxidoreductase activity, acting on NAD(P)H (EC 1.6)
Where:
  O2.- = superoxide
  phospho-phosphorylated-RBOHB (PDK_30s917391g004): with phosphorylated residue

11. phosphorylation of SPL11
Homologues of SPL11 => Homologues of phosphorylated-SPL11
Compartment: nucleoplasm
Catalysed by: Homologues of SPIN6, protein kinase activity
Where:
  Homologues of SPL11 = any of SPL11 (PDK_30s1033231g001), SPL11 (PDK_30s941391g002)
  Homologues of phosphorylated-SPL11 = any of phospho-phosphorylated-SPL11 (PDK_30s1033231g001), phospho-phosphorylated-SPL11 (PDK_30s941391g002)
  phospho-phosphorylated-SPL11 (PDK_30s1033231g001): with phosphorylated residue
  phospho-phosphorylated-SPL11 (PDK_30s941391g002): with phosphorylated residue

12. ubiquitination of SPIN6
Homologues of SPIN6 => Homologues of SPIN6 ubi
Compartment: nucleoplasm
Catalysed by: Homologues of phosphorylated-SPL11, ubiquitin-ubiquitin ligase activity
Where:
  Homologues of SPIN6 ubi = any of PDK_30s1089521g002 {ubiquitinylated lysine}, PDK_30s825311g004 {ubiquitinylated lysine}, PDK_30s825311g003 {ubiquitinylated lysine}

13. Superoxide dismutase cytosol
H+ + O2.- => O2 + H2O2
Compartment: cytosol
Catalysed by: Homologues of copper/zinc superoxide dismutase, superoxide dismutase copper chaperone activity
Where:
  Homologues of copper/zinc superoxide dismutase = any of PDK_30s1156141g001, PDK_30s1197791g014, PDK_30s1047661g003, PDK_30s703141g001
Follows, from another pathway: RBOHs generate superoxide from oxygen in plasma membrane

14. phosphorylation of RBOHB by SDS2 complex
RBOHB (PDK_30s917391g004) => phospho-phosphorylated-RBOHB (PDK_30s917391g004)
Compartment: plasma membrane
Catalysed by: Homologues of phosphorylated-RLCK176 [cytosol], protein kinase activity
Where:
  Homologues of phosphorylated-RLCK176 = any of phospho-phosphorylated-RLCK176 (PDK_30s830571g001), phospho-phosphorylated-RLCK176 (PDK_30s889891g001)
  phospho-phosphorylated-RLCK176 (PDK_30s830571g001): with phosphorylated residue
  phospho-phosphorylated-RLCK176 (PDK_30s889891g001): with phosphorylated residue

15. fungal pathogen recognition step1 by LYP4
Homologues of LYP4 [plasma membrane] + chitin [extracellular region] => chitin:LYP4 [plasma membrane]

Members (29): PDK_30s1003471g003, PDK_30s1004561g001, PDK_30s1033231g001, PDK_30s1047661g003, PDK_30s1089521g002, PDK_30s1140491g004, PDK_30s1147551g003, PDK_30s1156141g001, PDK_30s1172781g001, PDK_30s1197791g014, PDK_30s65509105g004, PDK_30s689401g001, PDK_30s703141g001, PDK_30s711571g006, PDK_30s716921g001, PDK_30s775611g013, PDK_30s802931g003, PDK_30s819821g002, PDK_30s825311g003, PDK_30s825311g004, PDK_30s828891g001, PDK_30s830571g001, PDK_30s866111g002, PDK_30s886431g001, PDK_30s887211g008, PDK_30s889891g001, PDK_30s917391g004, PDK_30s941391g002, PDK_30s979461g001

Name of the pathway: Recognition of fungal and bacterial pathogens and immunity response
Plant Reactome R-PDA-9611432; GO: response to stress (GO:0006950)

Part of: Responses to stimuli: biotic stimuli and stresses